Organism: Marinilabilia rubra. Proteins placed by automatic annotation (unreviewed entries).

Member: glucose-6-phosphate isomerase (EC 5.3.1.9). Genes: pgi (DDZ16_01175, A0A2U2BDJ2)
  alpha-D-glucose 6-phosphate = beta-D-fructose 6-phosphate [RHEA:11816]
Member: triose-phosphate isomerase (EC 5.3.1.1). Genes: tpiA (DDZ16_14745, A0A2U2B6L0)
  D-glyceraldehyde 3-phosphate = dihydroxyacetone phosphate [RHEA:18585]
Member: phosphoenolpyruvate carboxykinase (ATP) (EC 4.1.1.49). Genes: pckA (DDZ16_14710, A0A2U2B6M3)
  oxaloacetate + ATP = phosphoenolpyruvate + ADP + CO2 [RHEA:18617]

Pathway: gluconeogenesis (carbohydrate biosynthesis) in Marinilabilia rubra.
